CDP-diacylglycerol biosynthesis in Shigella boydii CDC 3083-94

Class: Phospholipid metabolism. Proteins placed by automatic annotation (unreviewed entries).

Sub-pathway: CDP-diacylglycerol from sn-glycerol 3-phosphate
Step 2 of 3: 1-acylglycerol-3-phosphate O-acyltransferase (EC 2.3.1.51). Genes: plsC (SbBS512_E3455, B2U1D0)
  a 1-acyl-sn-glycero-3-phosphate + an acyl-CoA = a 1,2-diacyl-sn-glycero-3-phosphate + CoA [RHEA:19709]
Step 3 of 3: phosphatidate cytidylyltransferase (EC 2.7.7.41). Genes: cdsA1 (SbBS512_E0168, B2U318)
  a 1,2-diacyl-sn-glycero-3-phosphate + CTP + H(+) = a CDP-1,2-diacyl-sn-glycerol + diphosphate [RHEA:16229]
